Organism: Penicillium subrubescens. Proteins placed by automatic annotation (unreviewed entries).

Member: 2-(3-amino-3-carboxypropyl)histidine synthase (EC 2.5.1.108). Genes: PENSUB_10811 (A0A1Q5T8U4)
  L-histidyl-[translation elongation factor 2] + S-adenosyl-L-methionine = 2-[(3S)-amino-3-carboxypropyl]-L-histidyl-[translation elongation factor 2] + S-methyl-5'-thioadenosine + H(+) [RHEA:36783]
Member: diphthine methyl ester synthase (EC 2.1.1.314). Genes: PENSUB_6362 (A0A1Q5U1L5)
  2-[(3S)-amino-3-carboxypropyl]-L-histidyl-[translation elongation factor 2] + 4 S-adenosyl-L-methionine = diphthine methyl ester-[translation elongation factor 2] + 4 S-adenosyl-L-homocysteine + 3 H(+) [RHEA:42652]
Other members. Genes: PENSUB_7975 (A0A1Q5TJX6), PENSUB_3093 (A0A1Q5UG03)

Pathway: peptidyl-diphthamide biosynthesis (protein modification) in Penicillium subrubescens.
